Lipoprotein biosynthesis (N-acyl transfer) in Leptospira idonii

Class: Protein modification. Proteins placed by automatic annotation (unreviewed entries).

Member: apolipoprotein N-acyltransferase (EC 2.3.1.269). Genes: lnt (EHS15_00400, A0A4R9M5C8), lnt (EHS15_02600, A0A4V3JYE4)
  N-terminal S-1,2-diacyl-sn-glyceryl-L-cysteinyl-[lipoprotein] + a glycerophospholipid = N-acyl-S-1,2-diacyl-sn-glyceryl-L-cysteinyl-[lipoprotein] + a 2-acyl-sn-glycero-3-phospholipid + H(+) [RHEA:48228]
